Phytohormone action > gibberellin > biosynthesis > gibberellin 20-oxidase
Triticum turgidum, MapMan bin assignment (PLAZA 5.0)

Identifier: 11.6.1.5
Parent bin: Phytohormone action > gibberellin > biosynthesis

Genes assigned to this bin (5):
TRITD1Av1G166700, TRITD1Bv1G152440, TRITD3Av1G235180, TRITD4Av1G208680, TRITD5Bv1G251280
